Monobactam biosynthesis - Marinobacterium iners
KEGG pathway mgeo00261
Organism: Marinobacterium iners (Prokaryotes > Bacteria > other Gammaproteobacteria > Marinobacterium)
Projected from a reference pathway through KEGG orthologs, so not all of it need apply to this organism.
Class: Metabolism > Biosynthesis of other secondary metabolites

Reactions:
* L-Aspartate => 4-Phospho-L-aspartate. ATP + L-Aspartate <=> ADP + 4-Phospho-L-aspartate (R00480, EC 2.7.2.4). Catalysed by aspartate kinase: CFI10_10775, CFI10_15665.
* Sulfate => Adenylyl sulfate. ATP + Sulfate <=> Diphosphate + Adenylyl sulfate (R00529, EC 2.7.7.4). Catalysed by sulfate adenylyltransferase subunit 1: CFI10_07420; sulfate adenylyltransferase subunit 2: CFI10_07425.
* Pyruvate + L-Aspartate 4-semialdehyde => (2S,4S)-4-Hydroxy-2,3,4,5-tetrahydrodipicolinate. L-Aspartate 4-semialdehyde + Pyruvate <=> (2S,4S)-4-Hydroxy-2,3,4,5-tetrahydrodipicolinate + H2O (R10147, EC 4.3.3.7). Catalysed by 4-hydroxy-tetrahydrodipicolinate synthase: CFI10_08545.
* (2S,4S)-4-Hydroxy-2,3,4,5-tetrahydrodipicolinate => 2,3,4,5-Tetrahydrodipicolinate. 2,3,4,5-Tetrahydrodipicolinate + NAD+ + H2O <=> (2S,4S)-4-Hydroxy-2,3,4,5-tetrahydrodipicolinate + NADH + H+ (R04198, EC 1.17.1.8). Catalysed by 4-hydroxy-tetrahydrodipicolinate reductase: CFI10_01880.
* (2S,4S)-4-Hydroxy-2,3,4,5-tetrahydrodipicolinate => 2,3,4,5-Tetrahydrodipicolinate. 2,3,4,5-Tetrahydrodipicolinate + NADP+ + H2O <=> (2S,4S)-4-Hydroxy-2,3,4,5-tetrahydrodipicolinate + NADPH + H+ (R04199, EC 1.17.1.8). Catalysed by 4-hydroxy-tetrahydrodipicolinate reductase: CFI10_01880.

Other genes on the map:
* CFI10_10390: hypothetical protein [K00133; EC 1.2.1.11]
* asd (CFI10_10395): aspartate-semialdehyde dehydrogenase [K00133; EC 1.2.1.11]
